UMP biosynthesis via salvage pathway in Caldivirga maquilingensis IC-167

Class: Pyrimidine metabolism. Proteins placed by automatic annotation (unreviewed entries).

Sub-pathway: uracil from uridine (phosphorylase route)
Step 1 of 1: uridine phosphorylase (EC 2.4.2.3); pyrimidine-nucleoside phosphorylase (EC 2.4.2.2). Genes: Cmaq_0392 (A8MBE8)
  uridine + phosphate = alpha-D-ribose 1-phosphate + uracil [RHEA:24388]

Sub-pathway: UMP from uracil
Step 1 of 1: uracil phosphoribosyltransferase (EC 2.4.2.9). Genes: upp (Cmaq_0611, A8MCE6)
  UMP + diphosphate = 5-phospho-alpha-D-ribose 1-diphosphate + uracil [RHEA:13017]
